Pathway: Glycosaminoglycan degradation - Mirounga angustirostris (Northern elephant seal)
KEGG pathway mano00531
Organism: Mirounga angustirostris (Northern elephant seal) (Eukaryotes > Animals > Mammals > Carnivora)
Genes are placed on KEGG's reference pathway by orthology. The organism may not use every step.
Only part of this genome's gene assignments is listed here.
Class: Metabolism > Glycan biosynthesis and metabolism

Heparan sulfate degradation (module M00078, complete in this genome):
Step 1: Heparan sulfate <=> (GlcA)2 (GlcN)1 (GlcNAc)1 (LIdoA)1 (S)4. Heparan sulfate + H2O <=> Heparan sulfate + G13034 (R07811, EC 3.2.1.166, 3.2.1.-). Catalysed by heparanase: HPSE (123848906); heparanase 2: HPSE2 (123847102).
Step 2: (GlcA)2 (GlcN)1 (GlcNAc)1 (LIdoA)1 (S)4 => (GlcA)2 (GlcN)1 (GlcNAc)1 (LIdoA)1 (S)3. G13034 + H2O <=> G13035 + Sulfate (R07812, EC 3.1.6.13). Catalysed by iduronate 2-sulfatase: IDS (123850176).
Step 3: (GlcA)2 (GlcN)1 (GlcNAc)1 (LIdoA)1 (S)3 => (GlcA)2 (GlcN)1 (GlcNAc)1 (S)3. G13035 + H2O <=> G13036 + L-Iduronic acid (R07813, EC 3.2.1.76). Catalysed by L-iduronidase: IDUA (123848790).
Step 4: (GlcA)2 (GlcN)1 (GlcNAc)1 (S)3 => (GlcA)2 (GlcN)1 (GlcNAc)1 (S)2. G13036 + H2O <=> G13037 + Sulfate (R07814, EC 3.10.1.1). Catalysed by N-sulfoglucosamine sulfohydrolase: SGSH (123853693).
Step 5: (GlcA)2 (GlcN)1 (GlcNAc)1 (S)2 => (GlcA)2 (GlcNAc)2 (S)2. Acetyl-CoA + G13037 <=> CoA + G13038 (R07815, EC 2.3.1.78). Catalysed by heparan-alpha-glucosaminide N-acetyltransferase: HGSNAT (123847993).
Step 6: (GlcA)2 (GlcNAc)2 (S)2 => (GlcA)2 (GlcNAc)1 (S)2. G13038 + H2O <=> G13039 + N-Acetyl-D-glucosamine (R07816, EC 3.2.1.50). Catalysed by alpha-N-acetylglucosaminidase: NAGLU (123853983).
Step 7: (GlcA)2 (GlcNAc)1 (S)2 => (GlcA)2 (GlcNAc)1 (S)1. Reaction R07817.
Step 8: (GlcA)2 (GlcNAc)1 (S)1 => (GlcA)1 (GlcNAc)1 (S)1. G13040 + H2O <=> G09660 + D-Glucuronate (R07818, EC 3.2.1.31). Catalysed by beta-glucuronidase: GUSB (123844696).
Step 9: (GlcA)1 (GlcNAc)1 (S)1 => (GlcA)1 (GlcNAc)1. G09660 + H2O <=> G02632 + Sulfate (R07819, EC 3.1.6.14). Catalysed by N-acetylglucosamine-6-sulfatase: GNS (123843549).

Keratan sulfate degradation (module M00079, complete in this genome):
Step 1: Keratan sulfate => (Gal)2 (GlcNAc)2 (S)3. Reaction R07805.
Step 2: (Gal)2 (GlcNAc)2 (S)3 => (Gal)2 (GlcNAc)2 (S)2. G01945 + H2O <=> G01977 + Sulfate (R07806, EC 3.1.6.4). Catalysed by N-acetylgalactosamine-6-sulfatase: GALNS (123855165).
Step 3: (Gal)2 (GlcNAc)2 (S)2 => (Gal)1 (GlcNAc)2 (S)2. G01977 + H2O <=> G13073 + D-Galactose (R07807, EC 3.2.1.23). Catalysed by beta-galactosidase: GLB1 (123863968).
Step 4: (Gal)1 (GlcNAc)2 (S)2 => (Gal)1 (GlcNAc)2 (S)1. G13073 + H2O <=> G13074 + Sulfate (R07808, EC 3.1.6.14). Catalysed by N-acetylglucosamine-6-sulfatase: GNS.
Step 5: (Gal)1 (GlcNAc)2 (S)1 => (Gal)1 (GlcNAc)1 (S)1. Reaction R07809.

Dermatan sulfate degradation (module M00076, partly present):
Step 1: Dermatan sulfate => (GalNAc)2 (GlcA)1 (LIdoA)1 (S)3. Reaction R07820.
Step 2: (GalNAc)2 (GlcA)1 (LIdoA)1 (S)3 => (GalNAc)2 (GlcA)1 (LIdoA)1 (S)2. G13041 + H2O <=> G13042 + Sulfate (R07821, EC 3.1.6.13). Catalysed by iduronate 2-sulfatase: IDS.
Step 3: (GalNAc)2 (GlcA)1 (LIdoA)1 (S)2 => (GalNAc)2 (GlcA)1 (S)2. G13042 + H2O <=> G12336 + L-Iduronic acid (R07822, EC 3.2.1.76). Catalysed by L-iduronidase: IDUA.
Step 4: (GalNAc)2 (GlcA)1 (S)2 => (GalNAc)2 (GlcA)1 (S)1. Reaction R07823.
Step 5: (GalNAc)2 (GlcA)1 (S)1 => DWA-2. G13043 + H2O <=> DWA-2 + N-Acetylgalactosamine (R07824, EC 3.2.1.35). Catalysed by hyaluronoglucosaminidase: HYAL2 (123833771), HYAL3 (123833772), SPAM1 (123835922), HYAL4 (123835923), 129045507.

Further reactions:
  (GalNAc)2 (GlcA)1 (S)2 => DWA-2. G12336 + H2O <=> DWA-2 + N-Acetylgalactosamine 4-sulfate (R07825, EC 3.2.1.35). Catalysed by hyaluronoglucosaminidase: HYAL2, HYAL3, SPAM1, HYAL4, 129045507.
  Hyaluronic acid => (GlcA)2 (GlcNAc)2. Hyaluronic acid + H2O <=> Hyaluronic acid + G00526 (R10905, EC 3.2.1.35). Catalysed by hyaluronoglucosaminidase: HYAL2, HYAL3, SPAM1, HYAL4, 129045507.
  (GlcA)2 (GlcNAc)2 => (GlcA)1 (GlcNAc)2. G00526 + H2O <=> G00711 + D-Glucuronate (R10830, EC 3.2.1.31). Catalysed by beta-glucuronidase: GUSB.

Modules complete in this genome:
  Heparan sulfate degradation (M00078)
  Keratan sulfate degradation (M00079)
